Cholesterol biosynthesis II (via 24,25-dihydrolanosterol)

Organism: Echinochloa crus-galli
Source: Plant Reactome R-ECG-1119286; GO: obsolete cholesterol biosynthetic process via 24,25-dihydrolanosterol (GO:0033488)

Inferred computationally, by protein orthology, from the curated rice pathway; names of forms and residue numbers follow that pathway's proteins.

Part of: Fatty acid and lipid metabolism

Steps, following the curated links (steps without a link are placed after those that make their inputs):

Step 1. 4,4-dimethyl-5alpha-cholesta-8-en-3-beta-ol+O2+NAD(P)H->4alpha-hydroxymethyl-4beta-methyl-5alpha-cholesta-8-en-3beta-ol+H2O+NAD(P)+
Equation: 4,4-dimethyl-5alpha-cholesta-8-en-3-beta-ol + O2 + NAD(P)H -> 4alpha-hydroxymethyl-4beta-methyl-5alpha-cholesta-8-en-3beta-ol + H2O + NAD(P)+
Compartment: cytosol
Catalyst: Homologues of fatty acid hydroxylase (LOC_OS11G48020.1), C-4 methylsterol oxidase activity (EC 1.14.18.9)
Where:
  NAD(P)H = any of NADH, NADPH
  NAD(P)+ = any of NAD+, NADP+
  Homologues of fatty acid hydroxylase (LOC_OS11G48020.1) = any of scaffold471.27, scaffold50.76, scaffold144.214, scaffold70.49, scaffold313.52, scaffold96.214, scaffold555.3, scaffold466.29, scaffold133.233
Followed by: step 2

Step 2. 4alpha-hydroxymethyl-4beta-methyl-5alpha-cholesta-8-en-3beta-ol+O2+NAD(P)H->4alpha-formyl-4beta-methyl-5alpha-cholesta-8-en-3beta-ol+H2O+NAD(P)+
Equation: 4alpha-hydroxymethyl-4beta-methyl-5alpha-cholesta-8-en-3beta-ol + O2 + NAD(P)H -> 4alpha-formyl-4beta-methyl-5alpha-cholesta-8-en-3beta-ol + H2O + NAD(P)+
Compartment: cytosol
Catalyst: Homologues of fatty acid hydroxylase (LOC_OS11G48020.1), C-4 methylsterol oxidase activity (EC 1.14.18.9)
Followed by: step 3

Step 3. 4alpha-formyl-4beta-methyl-5alpha-cholesta-8-en-3beta-ol+O2+NAD(P)H->4alpha-carboxy-4beta-methyl-5alpha-cholesta-8-en-3beta-ol+H2O+NAD(P)+
Equation: 4alpha-formyl-4beta-methyl-5alpha-cholesta-8-en-3beta-ol + O2 + NAD(P)H -> 4alpha-carboxy-4beta-methyl-5alpha-cholesta-8-en-3beta-ol + H2O + NAD(P)+
Compartment: cytosol
Catalyst: Homologues of fatty acid hydroxylase (LOC_OS11G48020.1), C-4 methylsterol oxidase activity (EC 1.14.18.9)

Step 4. 4alpha-methyl-cholesta-8-enol+O2+NAD(P)H->4alpha-hydroxymethyl-5alpha-cholesta-8-en-3beta-ol+H2O+NAD(P)+
Equation: 4alpha-methyl-cholesta-8-enol + O2 + NAD(P)H -> 4alpha-hydroxymethyl-5alpha-cholesta-8-en-3beta-ol + H2O + NAD(P)+
Compartment: cytosol
Catalyst: Homologues of fatty acid hydroxylase (LOC_OS11G48020.1), C-4 methylsterol oxidase activity (EC 1.14.18.9)
Followed by: step 5

Step 5. 4alpha-hydroxymethyl-5alpha-cholesta-8-en-3beta-ol+O2+NAD(P)H->4alpha-formyl-5alpha-cholesta-8-en-3beta-ol+H2O+NAD(P)+
Equation: 4alpha-hydroxymethyl-5alpha-cholesta-8-en-3beta-ol + O2 + NAD(P)H -> 4alpha-formyl-5alpha-cholesta-8-en-3beta-ol + H2O + NAD(P)+
Compartment: cytosol
Catalyst: Homologues of fatty acid hydroxylase (LOC_OS11G48020.1), C-4 methylsterol oxidase activity (EC 1.14.18.9)
Followed by: step 6

Step 6. 4alpha-formyl-5alpha-cholesta-8-en-3beta-ol+O2+NAD(P)H->4alpha-carboxy-5alpha-cholesta-8-en-3beta-ol+H2O+NAD(P)+
Equation: 4alpha-formyl-5alpha-cholesta-8-en-3beta-ol + O2 + NAD(P)H -> 4alpha-carboxy-5alpha-cholesta-8-en-3beta-ol + H2O + NAD(P)+
Compartment: cytosol
Catalyst: Homologues of fatty acid hydroxylase (LOC_OS11G48020.1), C-4 methylsterol oxidase activity (EC 1.14.18.9)

Step 7. Farnesyl-diphosphate farnesyltransferase
Equation: FAPP -> PPi + PSQPP
Compartment: cytosol
Catalyst: Homologues of squalene synthetase (LOC_OS03G59040.1), obsolete farnesyl-diphosphate farnesyltransferase activity (EC 2.5.1.21)
Where:
  FAPP = 2-trans,6-trans-farnesyl diphosphate(3-)
  PSQPP = presqualene diphosphate
  Homologues of squalene synthetase (LOC_OS03G59040.1) = any of scaffold65.387, scaffold176.119, scaffold3.775
Followed by: step 8

Step 8. presqualene diphosphate+NAD(P)H->squalene+NAD(P)++diphosphate
Equation: PSQPP + NAD(P)H -> SQNE + NAD(P)+ + PPi
Compartment: cytosol
Catalyst: Homologues of squalene synthetase (LOC_OS03G59040.1), obsolete farnesyl-diphosphate farnesyltransferase activity (EC 2.5.1.21)
Where:
  SQNE = squalene

Step 9. zymostenol->lathosterol
Equation: ZSOL -> lathosterol
Compartment: cytosol
Catalyst: Homologues of 3-beta-hydroxysteroid-Delta-isomerase (LOC_OS01G01369.1), cholestenol delta-isomerase activity (EC 5.3.3.5)
Where:
  ZSOL = zymosterol
  lathosterol = 5alpha-cholest-7-en-3beta-ol
  Homologues of 3-beta-hydroxysteroid-Delta-isomerase (LOC_OS01G01369.1) = any of scaffold111.446, scaffold109.1, scaffold47.339

Members (15): scaffold109.1, scaffold111.446, scaffold133.233, scaffold144.214, scaffold176.119, scaffold3.775, scaffold313.52, scaffold466.29, scaffold47.339, scaffold471.27, scaffold50.76, scaffold555.3, scaffold65.387, scaffold70.49, scaffold96.214